RNA processing > organelle machinery > pre-mRNA splicing > plastidial RNA splicing > group-II intron splicing > splicing factor (THA8)
Sorghum bicolor, MapMan bin assignment (PLAZA 5.0)

Identifier: 16.11.4.1.1.7
Parent bin: RNA processing > organelle machinery > pre-mRNA splicing > plastidial RNA splicing > group-II intron splicing

Genes assigned to this bin (1):
- LOC8084103 (pentatricopeptide repeat-containing protein At3g46870)
